Organism: Oryza rufipogon

Inferred computationally, by protein orthology, from the curated rice pathway; names of forms and residue numbers follow that pathway's proteins.

Steps (the source gives no order; links and order are inferred where one step's product is used by another):

Step 1: Influx of Al3+
Reaction: Al3+ [extracellular region] -> Al3+ [cytosol]
Catalyst: ORUFI02G02530 [plasma membrane], aluminum ion transmembrane transporter activity
Where:
  Al3+ = aluminium(3+)
Leads to: step 2

Step 2: Sequesteration of Al
Reaction: Al3+ [cytosol] -> Al3+ [plant-type vacuole lumen]
Catalyst: ORUFI03G36060 [plant-type vacuole membrane], ABC-type transporter activity

Step 3: Efflux of UDP-Glucose
Reaction: UDP-Glc [cytosol] -> UDP-Glc [extracellular region]
Catalyst: STAR1:STAR2 [plasma membrane], UDP-glucose transmembrane transporter activity
Where:
  UDP-Glc = UDP-alpha-D-glucose(2-)
  STAR1:STAR2 = complex of ORUFI06G27910, ORUFI05G01400

Step 4: Influx of Mg++
Reaction: Mg2+ [extracellular region] -> Mg2+ [cytosol]
Catalyst: ORUFI01G42030 [plasma membrane], magnesium ion transmembrane transporter activity

Step 5: Efflux of citrate
Reaction: CIT [cytosol] -> CIT [extracellular region]
Catalyst: ORUFI10G05510 [plasma membrane], citrate transmembrane transporter activity
Where:
  CIT = citrate(3-)

Participating genes (6): ORUFI01G42030, ORUFI02G02530, ORUFI03G36060, ORUFI05G01400, ORUFI06G27910, ORUFI10G05510

Name of the pathway: Response to Aluminum stress
Plant Reactome R-ORU-9639136; GO: response to aluminum ion (GO:0010044)

Part of: Response to heavy metals